L-valine biosynthesis in Gordonia oryzae

Class: Amino-acid biosynthesis. Proteins placed by automatic annotation (unreviewed entries).

Sub-pathway: L-valine from pyruvate
Step 1 of 4: acetolactate synthase (EC 2.2.1.6). Genes: EF294_18660 (A0A3N4G2V0), ilvN (EF294_09525, A0A3N4GHB4), EF294_09530 (A0A3N4HA06)
  2 pyruvate + H(+) = (2S)-2-acetolactate + CO2 [RHEA:25249]
Step 2 of 4: ketol-acid reductoisomerase (NADP(+)) (EC 1.1.1.86); ketol-acid reductoisomerase [NAD(P)(+)] (EC 1.1.1.383). Genes: ilvC (EF294_09520, A0A3N4GHI3)
  (2R)-2,3-dihydroxy-3-methylbutanoate + NADP(+) = (2S)-2-acetolactate + NADPH + H(+) [RHEA:22068]
  (2R,3R)-2,3-dihydroxy-3-methylpentanoate + NADP(+) = (S)-2-ethyl-2-hydroxy-3-oxobutanoate + NADPH + H(+) [RHEA:13493]
Step 3 of 4: dihydroxy-acid dehydratase (EC 4.2.1.9). Genes: ilvD (EF294_09540, A0A3N4GNL8)
  (2R)-2,3-dihydroxy-3-methylbutanoate = 3-methyl-2-oxobutanoate + H2O [RHEA:24809]
  (2R,3R)-2,3-dihydroxy-3-methylpentanoate = (S)-3-methyl-2-oxopentanoate + H2O [RHEA:27694]
Step 4 of 4: branched-chain-amino-acid transaminase (EC 2.6.1.42). Genes: EF294_07865 (A0A3N4GKJ4)
  L-isoleucine + 2-oxoglutarate = (S)-3-methyl-2-oxopentanoate + L-glutamate [RHEA:24801]
  L-valine + 2-oxoglutarate = 3-methyl-2-oxobutanoate + L-glutamate [RHEA:24813]
  L-leucine + 2-oxoglutarate = 4-methyl-2-oxopentanoate + L-glutamate [RHEA:18321]
